Tricarboxylic acid cycle in Natronorubrum bangense JCM 10635

Class: Carbohydrate metabolism. Proteins placed by automatic annotation (unreviewed entries).

Sub-pathway: (S)-malate from fumarate
Step 1 of 1: fumarate hydratase (EC 4.2.1.2). Genes: fumC (C494_17113, L9W3V3)
  (S)-malate = fumarate + H2O [RHEA:12460]

Sub-pathway: isocitrate from oxaloacetate
Step 1 of 2: citrate synthase (unknown stereospecificity) (EC 2.3.3.16); citrate (Si)-synthase (EC 2.3.3.1). Genes: C494_03025 (L9WP59)
  oxaloacetate + acetyl-CoA + H2O = citrate + CoA + H(+) [RHEA:16845]

Sub-pathway: succinate from succinyl-CoA (ligase route)
Step 1 of 1: succinate--CoA ligase (ADP-forming) (EC 6.2.1.5); succinate--CoA ligase (GDP-forming) (EC 6.2.1.4). Genes: sucD (C494_17553, L9W366), sucC (C494_17558, L9W3A9)
  succinate + ATP + CoA = succinyl-CoA + ADP + phosphate [RHEA:17661]
  GTP + succinate + CoA = succinyl-CoA + GDP + phosphate [RHEA:22120]
